MapMan bin: Protein biosynthesis > organelle machinery > plastidial ribosome > large ribosomal subunit proteome > component psRPL4
Species: Vanilla planifolia
Database: MapMan bin assignment (PLAZA 5.0)
Identifier: 17.7.2.1.4
Parent bin: Protein biosynthesis > organelle machinery > plastidial ribosome > large ribosomal subunit proteome

Genes assigned to this bin (1):
- HPP92_014295
